Pathway: Naphthalene degradation - Turicibacter sanguinis
KEGG pathway tsg00626
Organism: Turicibacter sanguinis (Prokaryotes > Bacteria > other Bacillota > Turicibacter)
Genes are placed on KEGG's reference pathway by orthology. The organism may not use every step.
Class: Metabolism > Xenobiotics biodegradation and metabolism

[Reactions]
  1-Hydroxymethylnaphthalene => 1-Naphthaldehyde. 1-Hydroxymethylnaphthalene + NAD+ <=> 1-Naphthaldehyde + NADH + H+ (R06917, EC 1.1.1.1). Catalysed by acetaldehyde dehydrogenase / alcohol dehydrogenase: adhE (HLK68_03795), adhE (HLK68_09715).
  (2-Naphthyl)methanol => 2-Naphthaldehyde. (2-Naphthyl)methanol + NAD+ <=> 2-Naphthaldehyde + NADH + H+ (R06927, EC 1.1.1.1). Catalysed by acetaldehyde dehydrogenase / alcohol dehydrogenase: adhE.
